Protoporphyrin-IX biosynthesis in Chunga burmeisteri

Class: Porphyrin-containing compound metabolism. Proteins placed by automatic annotation (unreviewed entries).

Sub-pathway: 5-aminolevulinate from glycine
Step 1 of 1: 5-aminolevulinate synthase (EC 2.3.1.37). Genes: Alas1 (CHUBUR_R01376, A0A7K5GZE2)
  succinyl-CoA + glycine + H(+) = 5-aminolevulinate + CO2 + CoA [RHEA:12921]

Sub-pathway: coproporphyrinogen-III from 5-aminolevulinate
Step 1 of 4: porphobilinogen synthase (EC 4.2.1.24). Genes: Alad (CHUBUR_R00834, A0A7K5H058)
  2 5-aminolevulinate = porphobilinogen + 2 H2O + H(+) [RHEA:24064]
Step 3 of 4: uroporphyrinogen-III synthase (EC 4.2.1.75). Genes: Uros (CHUBUR_R03621, A0A7K5GCH7)
  hydroxymethylbilane = uroporphyrinogen III + H2O [RHEA:18965]
Step 4 of 4: uroporphyrinogen decarboxylase (EC 4.1.1.37). Genes: Urod (CHUBUR_R06521, A0A7K5GFG4)
  uroporphyrinogen III + 4 H(+) = coproporphyrinogen III + 4 CO2 [RHEA:19865]
  uroporphyrinogen I + 4 H(+) = coproporphyrinogen I + 4 CO2 [RHEA:31239]

Sub-pathway: protoporphyrinogen-IX from coproporphyrinogen-III (O2 route)
Step 1 of 1: coproporphyrinogen oxidase (EC 1.3.3.3). Genes: Cpox (CHUBUR_R01648, A0A7K5G2Q4)
  coproporphyrinogen III + O2 + 2 H(+) = protoporphyrinogen IX + 2 CO2 + 2 H2O [RHEA:18257]

Sub-pathway: protoporphyrin-IX from protoporphyrinogen-IX
Step 1 of 1: protoporphyrinogen oxidase (EC 1.3.3.4). Genes: Ppox (CHUBUR_R15018, A0A7K5H0P2)
  protoporphyrinogen IX + 3 O2 = protoporphyrin IX + 3 H2O2 [RHEA:25576]
